Chorismate biosynthesis in Mesorhizobium temperatum

Class: Metabolic intermediate biosynthesis. Proteins placed by automatic annotation (unreviewed entries).

Sub-pathway: chorismate from D-erythrose 4-phosphate and phosphoenolpyruvate
Step 1 of 7: 3-deoxy-7-phosphoheptulonate synthase (EC 2.5.1.54). Genes: CIT26_19170 (A0A271LIZ7)
  D-erythrose 4-phosphate + phosphoenolpyruvate + H2O = 7-phospho-2-dehydro-3-deoxy-D-arabino-heptonate + phosphate [RHEA:14717]
Step 2 of 7: 3-dehydroquinate synthase (EC 4.2.3.4). Genes: aroB (CIT26_15850, A0A271LNC9)
  7-phospho-2-dehydro-3-deoxy-D-arabino-heptonate = 3-dehydroquinate + phosphate [RHEA:21968]
Step 3 of 7: 3-dehydroquinate dehydratase (EC 4.2.1.10). Genes: aroQ (CIT26_31925, A0A271L9V7), aroQ (CIT26_07690, A0A271LU59)
  3-dehydroquinate = 3-dehydroshikimate + H2O [RHEA:21096]
Step 4 of 7: shikimate dehydrogenase (NADP(+)) (EC 1.1.1.25). Genes: aroE (CIT26_31905, A0A271L9U7), aroE (CIT26_28900, A0A271LDP7)
  shikimate + NADP(+) = 3-dehydroshikimate + NADPH + H(+) [RHEA:17737]
Step 5 of 7: shikimate kinase (EC 2.7.1.71). Genes: aroK (CIT26_15855, A0A271LN85)
  shikimate + ATP = 3-phosphoshikimate + ADP + H(+) [RHEA:13121]
Step 6 of 7: 3-phosphoshikimate 1-carboxyvinyltransferase (EC 2.5.1.19). Genes: aroA (CIT26_18290, A0A271LIJ2)
  3-phosphoshikimate + phosphoenolpyruvate = 5-O-(1-carboxyvinyl)-3-phosphoshikimate + phosphate [RHEA:21256]
Step 7 of 7: chorismate synthase (EC 4.2.3.5). Genes: aroC (CIT26_02615, A0A271LWL4)
  5-O-(1-carboxyvinyl)-3-phosphoshikimate = chorismate + phosphate [RHEA:21020]
